Lysine metabolism in Bacillus megaterium NCT 2
Subsystem of AGORA2 Bacillus megaterium NCT 2, a genome-scale metabolic model of Bacillus megaterium NCT 2, version 2.01. It holds 9 reactions and 14 genes.

reaction | equation | compartment | EC | gene rule | PMID
4-hydroxy-tetrahydrodipicolinate synthase | L-Aspartate 4-semialdehyde + Pyruvate <=> 4-hydroxy-tetrahydrodipicolinate + H2O + H+ | cytosol | - | 1138452.3.3675.peg or 1138452.3.5205.peg or 1138452.3.804.peg | -
4-hydroxy-tetrahydrodipicolinate reductase | 4-hydroxy-tetrahydrodipicolinate + H+ + NADH <=> H2O + NAD+ + 2,3,4,5-Tetrahydrodipicolinate | cytosol | - | 1138452.3.1211.peg | -
L,L-diaminopimelate aminotransferase (irreversible) | L-glutamate + H2O + H+ + 2,3,4,5-Tetrahydrodipicolinate => LL-2,6-Diaminoheptanedioate + 2-Oxoglutarate | cytosol | - | 1138452.3.1157.peg | -
diaminopimelate epimerase | LL-2,6-Diaminoheptanedioate <=> meso-2,6-Diaminoheptanedioate | cytosol | 5.1.1.7 | OEA_RS03025 | -
diaminopimelate decarboxylase | meso-2,6-Diaminoheptanedioate + H+ => CO2 + L-lysine | cytosol | 4.1.1.20 | 1138452.3.2086_21.peg or 1138452.3.2283_21.peg or 1138452.3.3154_22.peg | -
Lysine 2,3-aminomutase (EC 5.4.3.2) | L-lysine <=> (3S)-3,6-Diaminohexanoate | cytosol | 5.4.3.2 | OEA_RS16205 or OEA_RS07655 | -
lysine decarboxylase | H+ + L-lysine => 1,5-Diaminopentane + CO2 | cytosol | 4.1.1.18 | OEA_RS21370 | -
Acetyl-L,L-diaminopimelate aminotransferase | 2-Oxoglutarate + N6-Acetyl-LL-2,6-diaminoheptanedioate <=> N Acetyl L 2 amino 6 oxopimelate + L-glutamate | cytosol | 2.6.1.- | 1138452.3.1158.peg | -
N-acetyl-L,L-diaminopimelate deacetylase irreversible | H2O + N6-Acetyl-LL-2,6-diaminoheptanedioate => LL-2,6-Diaminoheptanedioate + Acetate | cytosol | - | 1138452.3.4489_17.peg | -